Organism: Solanum lycopersicum
Source: MapMan bin assignment (MapMan store resource 539)

Genes assigned to this bin (4):
- LOC101245581 (serine/threonine-protein kinase PBL27)
- LOC101258609 (probable serine/threonine-protein kinase PBL7)
- LOC101261950 (probable serine/threonine-protein kinase PBL7)
- LOC101256183 (serine/threonine-protein kinase PBS1)

MapMan bin: External stimuli response > pathogen > pattern-triggered immunity (PTI) network > fungal elicitor response > protein kinase (PBL27/RLCK185)
Identifier: 26.9.1.2.3
Parent bin: External stimuli response > pathogen > pattern-triggered immunity (PTI) network > fungal elicitor response
